Pathway: C5-Branched dibasic acid metabolism - Phascolarctobacterium faecium
KEGG pathway pfac00660
Organism: Phascolarctobacterium faecium (Prokaryotes > Bacteria > other Bacillota > Phascolarctobacterium)
Derived from the reference map by orthology, which does not show that the pathway is active here.
Class: Metabolism > Carbohydrate metabolism

Isoleucine biosynthesis, pyruvate => 2-oxobutanoate (module M00535, partly present):
(1) Pyruvate => (R)-2-Methylmalate. Reaction R07399. No gene is listed for this step.
(2) (R)-2-Methylmalate <=> 2-Methylmaleate. (R)-2-Methylmalate <=> 2-Methylmaleate + H2O (R03896, EC 4.2.1.35). Catalysed by 3-isopropylmalate/(R)-2-methylmalate dehydratase large subunit: dmdA_1 (PFJ30894_00991), dmdA_2 (PFJ30894_01308); 3-isopropylmalate/(R)-2-methylmalate dehydratase small subunit: DmdB_1 (PFJ30894_00992), DmdB_2 (PFJ30894_01309).
(3) 2-Methylmaleate <=> D-erythro-3-Methylmalate. 2-Methylmaleate + H2O <=> D-erythro-3-Methylmalate (R03898, EC 4.2.1.35). Catalysed by 3-isopropylmalate/(R)-2-methylmalate dehydratase large subunit: dmdA_1, dmdA_2; 3-isopropylmalate/(R)-2-methylmalate dehydratase small subunit: DmdB_1, DmdB_2.
(4) D-erythro-3-Methylmalate <=> 2-Oxobutanoate. 2-Oxobutanoate + CO2 + NADH + H+ <=> D-erythro-3-Methylmalate + NAD+ (R00994, EC 1.1.1.85). Catalysed by 3-isopropylmalate dehydrogenase: leuB (PFJ30894_00993).

Further reactions:
- Pyruvate => (S)-2-Acetolactate. (S)-2-Acetolactate + CO2 <=> 2 Pyruvate (R00226, EC 2.2.1.6). Catalysed by acetolactate synthase I/II/III large subunit: ilvB (PFJ30894_00410), ilvG (PFJ30894_00994); acetolactate synthase I/III small subunit: ilvH (PFJ30894_00989).
